# FGF1
Organism: Macaca mulatta

Receptors in cell-cell communication lists:
1. CD44: listed by ConnectomeDB2025; inferred from the human pair; PMID 29812912
2. CSPG4: listed by ConnectomeDB2025; inferred from the human pair; PMID 29812912
3. FGFR1: listed by ConnectomeDB2025; inferred from the human pair; PMID 10336501, 11032250, 16597617, 22442730, 24509440, 8663044, 8756477
4. FGFR2: listed by ConnectomeDB2025; inferred from the human pair; PMID 10618369, 11069186, 16597617
5. FGFR3: listed by ConnectomeDB2025; inferred from the human pair; PMID 14732692, 16597617, 21894939, 24509440
6. ITGAV: listed by ConnectomeDB2025; inferred from the human pair; PMID 18441324
7. ITGB3: listed by ConnectomeDB2025; inferred from the human pair; PMID 18441324, 20422052
8. NRP1: listed by ConnectomeDB2025; inferred from the human pair; PMID 15695515
9. SDC2: listed by ConnectomeDB2025; inferred from the human pair; PMID 7524669
10. ZNF346: listed by ConnectomeDB2025; inferred from the human pair; PMID 10336501, 10736564, 16597617, 22442730, 8663044